2666100.4 (emmamglass/ProbioticsAndWomensHealth): Cyanoamino acid metabolism
Organism: Neisseria brasiliensis
5 reactions and 4 genes.
The model file names no subsystems; reactions are grouped by the subsystem or pathway that their identifiers have in BiGG, VMH, KEGG or MetaCyc, so a group may be only a fragment of its pathway.
Gene identifiers with a prefix, such as nbl:GJV52_05655, appear to be sequence matches in KEGG and can belong to other species.

1. (5-Glutamyl)-peptide:amino-acid 5-glutamyltransferase, EC 2.3.2.2
   L-3-Cyanoalanine + L-Glutamate ⇌ gamma-Glutamyl-beta-cyanoalanine + H2O  (cytosol)
   Genes: nbl:GJV52_05655

2. (R)-Prunasin beta-D-glucohydrolase, EC 3.2.1.118
   H2O + (R)-Prunasin ⇌ Mandelonitrile + ALPHA-D-GLUCOSE  (cytosol)
   Genes: now:GBF35_11770 or lxy:O159_27230

3. amygdalin beta-glucosidase, EC 3.2.1.117
   (R)-Prunasin + ALPHA-D-GLUCOSE ⇌ (R)-Amygdalin + H2O  (cytosol)
   Genes: now:GBF35_11770 or lxy:O159_27230

4. alpha-Aminopropiononitrile aminohydrolase, EC 3.5.5.1
   alpha-Aminopropiononitrile + 2 H2O + H+ ⇌ NH3 + D-Alanine  (cytosol)
   Genes: pse:NH8B_1273

5. gamma-Amino-gamma-cyanobutanoate aminohydrolase, EC 3.5.5.1
   4-Amino-4-cyanobutanoic acid + 2 H2O ⇌ NH3 + D-Glutamate  (cytosol)
   Genes: pse:NH8B_1273